Organism: Micromonospora globispora. Proteins placed by automatic annotation (unreviewed entries).

Member: molybdopterin molybdotransferase (EC 2.10.1.1). Genes: DLJ46_29360 (A0A317JSQ6), DLJ46_06975 (A0A317KAZ2)
  adenylyl-molybdopterin + molybdate = Mo-molybdopterin + AMP + H(+) [RHEA:35047]
Member: GTP 3',8-cyclase (EC 4.1.99.22). Genes: moaA (DLJ46_06920, A0A317KAY3)
  GTP + AH2 + S-adenosyl-L-methionine = (8S)-3',8-cyclo-7,8-dihydroguanosine 5'-triphosphate + 5'-deoxyadenosine + L-methionine + A + H(+) [RHEA:49576]
Member: cyclic pyranopterin monophosphate synthase (EC 4.6.1.17). Genes: moaC (DLJ46_06985, A0A317KB80)
  (8S)-3',8-cyclo-7,8-dihydroguanosine 5'-triphosphate = cyclic pyranopterin phosphate + diphosphate [RHEA:49580]

Pathway: molybdopterin biosynthesis (cofactor biosynthesis) in Micromonospora globispora.
